Pathway: Nucleotide excision repair - Euzebyella marina
KEGG pathway emar03420
Organism: Euzebyella marina (Prokaryotes > Bacteria > Bacteroidota > Euzebyella)
Projected from a reference pathway through KEGG orthologs, so not all of it need apply to this organism.
Class: Genetic Information Processing > Replication and repair

## Genes
- mfd (D1013_18805): transcription-repair coupling factor [K03723; EC 5.6.2.4]
- uvrA (D1013_12670): excinuclease ABC subunit UvrA [K03701]
- uvrA (D1013_13195): excinuclease ABC subunit UvrA [K03701]
- uvrB (D1013_15770): excinuclease ABC subunit UvrB [K03702]
- uvrC (D1013_20040): excinuclease ABC subunit UvrC [K03703]
- D1013_12735: ATP-dependent DNA helicase [K03657; EC 5.6.2.4]
- D1013_03750: DNA polymerase I [K02335; EC 2.7.7.7]
- ligA (D1013_11070): NAD-dependent DNA ligase LigA [K01972; EC 6.5.1.2]
